Organism: Castellaniella defragrans 65Phen. Proteins placed by automatic annotation (unreviewed entries).

Sub-pathway: dUMP from dCTP (dUTP route)
Step 1 of 2: dCTP deaminase (EC 3.5.4.13). Genes: dcd (BN940_15231, W8X9V6)
  dCTP + H2O + H(+) = dUTP + NH4(+) [RHEA:22680]
Step 2 of 2: dUTP diphosphatase (EC 3.6.1.23). Genes: dut (BN940_11386, W8X4Z0)
  dUTP + H2O = dUMP + diphosphate + H(+) [RHEA:10248]

Pathway: dUMP biosynthesis (pyrimidine metabolism) in Castellaniella defragrans 65Phen.
